Organism: Nocardioides lianchengensis. Proteins placed by automatic annotation (unreviewed entries).

Sub-pathway: malonate and urea from uracil
Step 2 of 3: barbiturase (EC 3.5.2.1). Genes: SAMN05421872_101694 (A0A1G6K5K0)
  barbiturate + H2O = 3-oxo-3-ureidopropanoate [RHEA:18653]

Pathway: uracil degradation via oxidative pathway (pyrimidine metabolism) in Nocardioides lianchengensis.
